# Pavir.5KG051400 targets (part 3 of 3)

Organism: Panicum virgatum
Source: PlantRegMap

Genes with the motif in their promoter, continued:
Pavir.5KG314900, Pavir.2NG428100, Pavir.2KG499000, Pavir.7KG277500, Pavir.8KG270500, Pavir.5NG003900, Pavir.2KG263600, Pavir.2KG306800, Pavir.2KG233800, Pavir.3KG386300, Pavir.1KG346300, Pavir.8KG281600, Pavir.9NG153000, Pavir.7KG321700, Pavir.7NG337000, Pavir.1KG346400, Pavir.9NG731400, Pavir.5NG446200, Pavir.4KG230900, Pavir.3KG474400, Pavir.8KG326700, Pavir.8NG322400, Pavir.9NG843500, Pavir.2KG444700, Pavir.9KG133000,
Pavir.2KG322900, Pavir.3KG386500, Pavir.8KG217300, Pavir.4NG082400, Pavir.8KG058200, Pavir.6NG309800, Pavir.1NG247000, Pavir.8KG112000, Pavir.8KG161500, Pavir.6KG054700, Pavir.2KG085200, Pavir.1KG069100, Pavir.6KG115300, Pavir.7NG134100, Pavir.4NG120100, Pavir.5KG300100, Pavir.4KG263400, Pavir.1KG456700, Pavir.3KG161000, Pavir.1NG075700, Pavir.2KG174400, Pavir.5KG148400, Pavir.J667600, Pavir.1NG355300, Pavir.3KG000200,
Pavir.6KG323900, Pavir.7NG337500, Pavir.2NG431100, Pavir.J192000, Pavir.9KG254400, Pavir.6NG016900, Pavir.3KG163400, Pavir.8KG349400, Pavir.1KG385700, Pavir.2KG178400, Pavir.5KG170500, Pavir.3KG447600, Pavir.2NG023000, Pavir.3KG058200, Pavir.9NG791400, Pavir.5KG317200, Pavir.8KG133000, Pavir.1NG411600, Pavir.2NG065200, Pavir.2NG552600, Pavir.5NG588900, Pavir.8KG171200, Pavir.7KG046900, Pavir.3NG036700, Pavir.7NG434800,
Pavir.5NG456700, Pavir.9NG009700, Pavir.9NG029700, Pavir.4KG396200, Pavir.5NG261000, Pavir.7NG348400, Pavir.5NG094500, Pavir.4NG332600, Pavir.7KG330400, Pavir.8NG103400, Pavir.5KG289900, Pavir.6KG026500, Pavir.1NG444700, Pavir.9NG455400, Pavir.9NG561000, Pavir.2KG550500, Pavir.9KG039500, Pavir.8NG076400, Pavir.5KG169900, Pavir.4KG403000, Pavir.5KG117700, Pavir.3NG077300, Pavir.8KG150600, Pavir.J230000, Pavir.1KG499800,
Pavir.7KG384300, Pavir.1KG259700, Pavir.4KG216800, Pavir.5KG714700, Pavir.9KG226700, Pavir.9NG618200, Pavir.5NG042200, Pavir.8NG026600, Pavir.2NG397200, Pavir.2NG614400, Pavir.2KG282200, Pavir.6NG118800, Pavir.7KG218700, Pavir.9KG148400, Pavir.9KG253000, Pavir.4KG257400, Pavir.3NG080200, Pavir.5NG551300, Pavir.3KG270900, Pavir.J246700, Pavir.2KG466600, Pavir.5KG150600, Pavir.1NG149300, Pavir.9NG628600, Pavir.5KG755300,
Pavir.6NG340300, Pavir.2KG419400, Pavir.1KG216900, Pavir.3KG331700, Pavir.5KG389200, Pavir.2NG254400, Pavir.6KG356800, Pavir.8NG247300, Pavir.8NG301400, Pavir.3NG049700, Pavir.4NG211800, Pavir.4KG066100, Pavir.1NG224300, Pavir.9NG404400, Pavir.4KG152900, Pavir.8NG311700, Pavir.4KG408600, Pavir.2NG467600, Pavir.8NG077800, Pavir.3KG185300, Pavir.7NG073800, Pavir.J727800, Pavir.9KG290000, Pavir.2NG616900, Pavir.2KG085800,
Pavir.J349900, Pavir.5KG582000, Pavir.6NG262800, Pavir.8NG281800, Pavir.2KG104100, Pavir.5KG155400, Pavir.9NG353800, Pavir.8NG063400, Pavir.5KG031200, Pavir.5NG169800, Pavir.2KG023100, Pavir.1NG094000, Pavir.7KG003500, Pavir.3KG044100, Pavir.8KG196100, Pavir.3KG130400, Pavir.6KG160500, Pavir.J365600, Pavir.J515700, Pavir.6NG151400, Pavir.1NG115900, Pavir.8NG054100, Pavir.2KG049700, Pavir.4NG134900, Pavir.2NG112000,
Pavir.9KG506000, Pavir.8KG150700, Pavir.1NG092700, Pavir.J107600, Pavir.1KG138600, Pavir.1NG339900, Pavir.2NG104700, Pavir.1NG204900, Pavir.8NG241300, Pavir.1NG193700, Pavir.9KG172700, Pavir.5KG358400, Pavir.3KG236500, Pavir.9KG296800, Pavir.5NG541000, Pavir.5NG615300, Pavir.7NG441400, Pavir.5NG415200, Pavir.7NG444300, Pavir.4KG246900, Pavir.2NG485200, Pavir.9KG621800, Pavir.3KG018900, Pavir.4NG234100, Pavir.5KG612900,
Pavir.2KG595100, Pavir.1NG440500, Pavir.6NG194100, Pavir.1KG094500, Pavir.3NG174000, Pavir.7NG220000, Pavir.4KG061700, Pavir.9NG801400, Pavir.4KG211400, Pavir.5KG388200, Pavir.1KG458100, Pavir.6KG073600, Pavir.3NG008800, Pavir.7KG218300, Pavir.1NG477500, Pavir.8KG200200, Pavir.1KG126200, Pavir.9KG403900, Pavir.5KG399200, Pavir.5KG734100, Pavir.6KG361400, Pavir.5KG005500, Pavir.1KG397200, Pavir.5KG023900, Pavir.3NG208400,
Pavir.9NG562600, Pavir.5KG229400, Pavir.4KG163600, Pavir.1KG226100, Pavir.8NG253700, Pavir.9NG498600, Pavir.6NG029600, Pavir.2KG450800, Pavir.9NG823100, Pavir.9NG071300, Pavir.2NG112400, Pavir.9KG142500, Pavir.8KG225400, Pavir.2NG423500, Pavir.6KG135000, Pavir.5NG112900, Pavir.3KG403400, Pavir.5KG191600, Pavir.6NG057400, Pavir.3NG115300, Pavir.1KG114500, Pavir.7NG020800, Pavir.8NG074500, Pavir.1NG492300, Pavir.4NG094300,
Pavir.1NG225700, Pavir.5NG628900, Pavir.5NG599200, Pavir.1NG105400, Pavir.5KG183900, Pavir.6NG208600, Pavir.2KG152100, Pavir.2KG566200, Pavir.9KG049200, Pavir.8KG360400, Pavir.9KG331300, Pavir.2NG214600, Pavir.9KG409400, Pavir.J553400, Pavir.5NG249500, Pavir.5KG673100, Pavir.2KG302100, Pavir.1KG527500, Pavir.6NG335300, Pavir.2KG584000, Pavir.J101600, Pavir.2KG163700, Pavir.4KG216500, Pavir.1KG320000, Pavir.5KG606000,
Pavir.3KG231700, Pavir.7NG094900, Pavir.7NG016600, Pavir.4KG030700, Pavir.1KG255800, Pavir.8NG049700, Pavir.1KG099400, Pavir.3NG300400, Pavir.5KG413900, Pavir.2KG425700, Pavir.9NG023500, Pavir.2NG208900, Pavir.3KG203700, Pavir.7KG123700, Pavir.6KG302300, Pavir.2NG643300, Pavir.3KG265700, Pavir.2KG022500, Pavir.4KG307800, Pavir.3KG286700, Pavir.7KG236100, Pavir.9NG184300, Pavir.5NG044900, Pavir.6KG219500, Pavir.9NG545800,
Pavir.3KG513500, Pavir.1KG096000, Pavir.J780100, Pavir.5KG512600, Pavir.4KG216300, Pavir.2KG317700, Pavir.1NG043900, Pavir.6KG352000, Pavir.4KG212000, Pavir.7NG067900, Pavir.5NG144100, Pavir.5KG670100, Pavir.2KG127900, Pavir.J650800, Pavir.2NG417800, Pavir.6NG058400, Pavir.4KG189600, Pavir.1KG477600, Pavir.8NG346200, Pavir.9NG330600, Pavir.4KG053100, Pavir.4KG321300, Pavir.5NG536700, Pavir.7NG105800, Pavir.J238000,
Pavir.6KG025000, Pavir.4NG163300, Pavir.8KG299900, Pavir.7NG038100, Pavir.6KG150800, Pavir.2KG330300, Pavir.9KG534300, Pavir.9NG785100, Pavir.3NG224400, Pavir.1KG307400, Pavir.1KG127000, Pavir.1KG453300, Pavir.5NG585100, Pavir.3KG184400, Pavir.5NG129900, Pavir.9KG175900, Pavir.9NG549300, Pavir.5NG481000, Pavir.3KG275700, Pavir.1NG526000, Pavir.1KG125900, Pavir.8NG246400, Pavir.1NG143700, Pavir.9KG594000, Pavir.9NG476300,
Pavir.2KG565400, Pavir.3KG222600, Pavir.5NG093500, Pavir.6NG015800, Pavir.7KG190900, Pavir.7KG061700, Pavir.4KG308500, Pavir.4NG190900, Pavir.2NG554600, Pavir.7NG235700, Pavir.1KG199100, Pavir.5NG536100, Pavir.2NG625700, Pavir.9NG536100, Pavir.5KG745300, Pavir.J362200, Pavir.5KG040400, Pavir.6NG287500, Pavir.4KG150800, Pavir.2NG221000, Pavir.3KG533600, Pavir.2KG386000, Pavir.5NG535600, Pavir.5NG192400, Pavir.5NG272800,
Pavir.7KG211100, Pavir.2NG100300, Pavir.1KG256400, Pavir.9KG046700, Pavir.6KG129600, Pavir.J091000, Pavir.9NG577500, Pavir.1KG194600, Pavir.9NG179400, Pavir.9KG612500, Pavir.3NG069200, Pavir.5KG250800, Pavir.1NG011100, Pavir.5NG114300, Pavir.5NG582100, Pavir.5NG339800, Pavir.2NG287000, Pavir.9NG406500, Pavir.9NG267100, Pavir.7KG088200, Pavir.1NG158700, Pavir.6NG004500, Pavir.9KG625000, Pavir.8NG013600, Pavir.8NG335600,
Pavir.7KG178800, Pavir.5NG622300, Pavir.2KG388900, Pavir.8KG039800, Pavir.8NG265500, Pavir.7KG273100, Pavir.6NG288000, Pavir.7KG377500, Pavir.1KG024400, Pavir.1KG342800, Pavir.9NG487400, Pavir.3KG470700, Pavir.1KG191300, Pavir.5KG270900, Pavir.9NG089600, Pavir.J533600, Pavir.7KG076600, Pavir.9KG233800, Pavir.8KG134300, Pavir.8NG143700, Pavir.6KG228100, Pavir.9NG833400, Pavir.9NG516800, Pavir.1NG481600, Pavir.3KG063600,
Pavir.5NG308300, Pavir.7KG121900, Pavir.9KG078000, Pavir.5NG627300, Pavir.8KG048400, Pavir.4KG224300, Pavir.7KG343500, Pavir.2NG268000, Pavir.9KG398000, Pavir.8NG266400, Pavir.5KG342500, Pavir.2KG230900, Pavir.J564200, Pavir.9KG430700, Pavir.1NG010900, Pavir.3NG125000, Pavir.1NG555400, Pavir.1NG100700, Pavir.9KG632000, Pavir.J574700, Pavir.9KG246400, Pavir.8NG281200, Pavir.2NG494800, Pavir.9KG392900, Pavir.3NG041600,
Pavir.8NG317500, Pavir.7KG169000, Pavir.3KG429300, Pavir.7KG320400, Pavir.4NG018100, Pavir.6NG183700, Pavir.8KG230200, Pavir.J714800, Pavir.3KG459600, Pavir.8NG314500, Pavir.8NG132700, Pavir.6NG008400, Pavir.5NG047000, Pavir.4KG194700, Pavir.6NG181700, Pavir.5KG582100, Pavir.2KG161700, Pavir.5KG489400, Pavir.5KG029200, Pavir.3NG137000, Pavir.8NG097300, Pavir.2NG146000, Pavir.9KG445600, Pavir.8KG171100, Pavir.3NG312000,
Pavir.6NG185500, Pavir.7KG046000, Pavir.7NG316500, Pavir.4KG070000, Pavir.3NG050000, Pavir.J341400, Pavir.1KG510900, Pavir.6NG230900, Pavir.2KG374900, Pavir.6NG079000, Pavir.5NG542900, Pavir.1NG451400, Pavir.1KG072400, Pavir.3NG238400, Pavir.4NG161500, Pavir.9NG844500, Pavir.J395800, Pavir.4KG082300, Pavir.1NG524700, Pavir.7KG051200, Pavir.7KG095300, Pavir.5NG170700, Pavir.5KG573000, Pavir.1KG150100, Pavir.7NG401800,
Pavir.7KG158100, Pavir.9NG688500, Pavir.5NG381600, Pavir.5KG035000, Pavir.J737300, Pavir.5KG735600, Pavir.4KG117400, Pavir.1KG371500, Pavir.9NG638400, Pavir.2NG639100, Pavir.4KG138500, Pavir.5NG095600, Pavir.5NG168000, Pavir.2KG261300, Pavir.5KG240700, Pavir.6KG217600, Pavir.9KG090200, Pavir.9KG248600, Pavir.1KG458700, Pavir.9NG700900, Pavir.5NG347500, Pavir.3KG184500, Pavir.9KG412100, Pavir.4NG035600, Pavir.8NG239000,
Pavir.6KG012800, Pavir.9NG226000, Pavir.8NG097800, Pavir.3NG314300, Pavir.8NG198900, Pavir.9KG002700, Pavir.4NG023100, Pavir.1NG561100, Pavir.5KG432300, Pavir.7KG201500, Pavir.9KG159500, Pavir.9KG390700, Pavir.5KG194400, Pavir.6KG356900, Pavir.4KG165900, Pavir.8NG287300, Pavir.5KG525000, Pavir.6KG038500, Pavir.6KG367700, Pavir.4KG393400, Pavir.3KG175400, Pavir.3NG269700, Pavir.6NG183600, Pavir.9NG745400, Pavir.7NG257500,
Pavir.3KG161600, Pavir.5NG515000, Pavir.2NG485500, Pavir.5KG092500, Pavir.9NG644700, Pavir.6KG108000, Pavir.5KG349700, Pavir.7KG044600, Pavir.9NG127100, Pavir.8KG269700, Pavir.3KG159500, Pavir.4NG148900, Pavir.3KG137000, Pavir.9NG848000, Pavir.3NG301300, Pavir.1NG039700, Pavir.3KG069600, Pavir.1NG074500, Pavir.2NG146700, Pavir.5KG154600, Pavir.3NG177100, Pavir.8NG294900, Pavir.4NG141700, Pavir.7KG246500, Pavir.2NG531400,
Pavir.7KG407800, Pavir.4NG176200, Pavir.9KG393700, Pavir.9NG657600, Pavir.7NG297800, Pavir.7KG079900, Pavir.J044200, Pavir.4NG198200, Pavir.6KG359000, Pavir.3NG260400, Pavir.J220500, Pavir.8NG016900, Pavir.8NG045000, Pavir.9NG490400, Pavir.1KG089800, Pavir.1KG329100, Pavir.J400200, Pavir.3KG095200, Pavir.1NG560800, Pavir.3NG043600, Pavir.5KG410100, Pavir.2NG254500, Pavir.2KG008900, Pavir.4KG222000, Pavir.J783800,
Pavir.5KG225500, Pavir.7KG019400, Pavir.2NG240400, Pavir.9KG532500, Pavir.J539500, Pavir.J204100, Pavir.6KG306300, Pavir.2NG113500, Pavir.5KG537100, Pavir.7NG068200, Pavir.8NG355000, Pavir.1NG215200, Pavir.5NG357800, Pavir.2KG082800, Pavir.1NG003700, Pavir.9NG283100, Pavir.8KG362700, Pavir.7NG259000, Pavir.5NG262800, Pavir.5KG024300, Pavir.9NG147400, Pavir.3KG447700, Pavir.1NG365200, Pavir.8KG039900, Pavir.5NG009200,
Pavir.7KG262900, Pavir.7NG084600, Pavir.9NG794800, Pavir.1KG177800, Pavir.9KG077600, Pavir.9KG235700, Pavir.9KG224200, Pavir.1KG293900, Pavir.3NG099200, Pavir.9KG480700, Pavir.2KG445000, Pavir.5NG010500, Pavir.3KG462700, Pavir.9KG565900, Pavir.2KG412500, Pavir.7NG227100, Pavir.9KG321400, Pavir.4NG062700, Pavir.8NG198200, Pavir.8NG116700, Pavir.5KG592500, Pavir.9NG235900, Pavir.2NG402100, Pavir.7KG245300, Pavir.J523000,
Pavir.3KG206700, Pavir.J667200, Pavir.5NG010100, Pavir.9NG769600, Pavir.4KG204900, Pavir.2NG050400, Pavir.2NG074200, Pavir.6NG032000, Pavir.6KG343000, Pavir.3KG135700, Pavir.3KG220100, Pavir.1NG027100, Pavir.9NG188900, Pavir.8KG088300, Pavir.7NG342600, Pavir.3KG363800, Pavir.6NG259600, Pavir.1KG425600, Pavir.6KG048600, Pavir.9KG320000, Pavir.1NG520000, Pavir.1NG525000, Pavir.8KG306500, Pavir.3KG441700, Pavir.8KG325100,
Pavir.7KG403500, Pavir.2KG521300, Pavir.3KG193500, Pavir.1NG484000, Pavir.9NG636200, Pavir.J525000, Pavir.6KG077000, Pavir.3NG056700, Pavir.3KG492800, Pavir.3KG223700, Pavir.1KG218000, Pavir.2NG446900, Pavir.J672300, Pavir.6NG107700, Pavir.4NG094700, Pavir.8NG338700, Pavir.6NG366300, Pavir.3NG163100, Pavir.6KG095900, Pavir.3KG387300, Pavir.6KG068700, Pavir.5KG765400, Pavir.9KG578700, Pavir.9NG806400, Pavir.6NG348200,
Pavir.1KG402700, Pavir.5KG091400, Pavir.5KG029300, Pavir.1NG350100, Pavir.2NG553200, Pavir.8KG173000, Pavir.6KG196800, Pavir.3NG255800, Pavir.5KG438000, Pavir.1NG527500, Pavir.7KG155400, Pavir.3KG103600, Pavir.6KG073900, Pavir.3NG068700, Pavir.7NG059900, Pavir.2NG412600, Pavir.7KG219500, Pavir.9KG002600, Pavir.7NG180000, Pavir.1NG076500, Pavir.5NG118300, Pavir.1NG500600, Pavir.5NG648400, Pavir.8KG269100, Pavir.J763100,
Pavir.1KG071000, Pavir.5KG130000, Pavir.5KG180200, Pavir.1KG082300, Pavir.3NG163500, Pavir.5NG481300, Pavir.4NG244500, Pavir.2NG241900, Pavir.2KG490900, Pavir.1NG082000, Pavir.7KG162100, Pavir.1KG045600, Pavir.5NG129500, Pavir.4KG062400, Pavir.8KG119800, Pavir.6KG155400, Pavir.3KG560800, Pavir.9KG282700, Pavir.4NG306000, Pavir.8NG052900, Pavir.7NG216200, Pavir.3KG517100, Pavir.4KG130700, Pavir.5KG596400, Pavir.J143400,
Pavir.9NG124400, Pavir.9KG377000, Pavir.5NG494500, Pavir.9NG509000, Pavir.J410500, Pavir.4KG186600, Pavir.6NG313900, Pavir.7NG012700, Pavir.3NG280000, Pavir.7NG281600, Pavir.3KG289000, Pavir.2NG058800, Pavir.2KG059200, Pavir.2NG023600, Pavir.5KG254700, Pavir.2NG015200, Pavir.6KG063000, Pavir.3KG024800, Pavir.2NG337900, Pavir.9NG462900, Pavir.7NG444500, Pavir.9KG039000, Pavir.4NG176000, Pavir.1KG510000, Pavir.5NG600600,
Pavir.2NG115900, Pavir.9NG637300, Pavir.5NG139000, Pavir.3KG015500, Pavir.2NG265400, Pavir.3KG451000, Pavir.J181900, Pavir.9NG379200, Pavir.1KG516100, Pavir.3KG003200, Pavir.4NG329900, Pavir.J739200, Pavir.5NG286000, Pavir.7KG289300, Pavir.2KG302400, Pavir.5NG554700, Pavir.7KG044400, Pavir.8KG361500, Pavir.4KG255100, Pavir.5NG560400, Pavir.7KG433600, Pavir.8NG077900, Pavir.5NG093600, Pavir.6KG262600, Pavir.5KG046500,
Pavir.4KG348800, Pavir.3NG237300, Pavir.2NG326200, Pavir.3KG210500, Pavir.J287100, Pavir.5KG544500, Pavir.3KG286800, Pavir.1KG363700, Pavir.4NG160500, Pavir.2NG189500, Pavir.9KG510500, Pavir.2KG152900, Pavir.3KG508900, Pavir.4NG334900, Pavir.1KG541800, Pavir.1KG412800, Pavir.5KG199800, Pavir.8NG156300, Pavir.9NG235800, Pavir.6NG314800, Pavir.2KG361200, Pavir.8KG256100, Pavir.4KG275600, Pavir.9NG083200, Pavir.8NG228100,
Pavir.1NG178800, Pavir.4KG331300, Pavir.5KG466400, Pavir.2NG463300, Pavir.9KG610800, Pavir.6KG236000, Pavir.2NG380700, Pavir.2KG595900, Pavir.1KG220800, Pavir.1NG406600, Pavir.9NG702800, Pavir.9NG473000, Pavir.2KG487700, Pavir.6KG295300, Pavir.7NG238900, Pavir.5NG081600, Pavir.8KG235200, Pavir.6KG241200, Pavir.9NG159200, Pavir.3KG055700, Pavir.7KG202700, Pavir.9KG552300, Pavir.9NG252700, Pavir.1KG293200, Pavir.8NG303400,
Pavir.3KG536300, Pavir.6KG113600, Pavir.1NG529400, Pavir.6KG153700, Pavir.J236500, Pavir.9KG122200, Pavir.9NG007200, Pavir.5NG424000, Pavir.8NG016000, Pavir.9NG642900, Pavir.J373300, Pavir.2NG338300, Pavir.4NG327800, Pavir.1KG415000, Pavir.8KG144600, Pavir.7KG137000, Pavir.9KG057600, Pavir.9NG333300, Pavir.J069900, Pavir.5NG351100, Pavir.9KG465900, Pavir.5NG423600, Pavir.7KG160800, Pavir.5KG474800, Pavir.3KG132100,
Pavir.2NG458100, Pavir.2KG541500, Pavir.2KG364000, Pavir.3NG202600, Pavir.1NG451500, Pavir.6KG100200, Pavir.9KG603700, Pavir.5KG225800, Pavir.1KG320200, Pavir.3KG478900, Pavir.3KG166100, Pavir.2NG025600, Pavir.6NG173500, Pavir.2KG525100, Pavir.4KG076700, Pavir.5KG732800, Pavir.6KG272000, Pavir.4KG312400, Pavir.5KG606900, Pavir.7NG350200, Pavir.9KG442600, Pavir.6KG087400, Pavir.3NG058900, Pavir.6NG009400, Pavir.5NG417900,
Pavir.5KG290000, Pavir.5NG352400, Pavir.7KG407600, Pavir.6NG206000, Pavir.7KG035300, Pavir.8KG378500, Pavir.8NG042400, Pavir.7KG102800, Pavir.9NG570900, Pavir.8NG085800, Pavir.7KG053700, Pavir.J530200, Pavir.4NG009200, Pavir.5NG024700, Pavir.2KG530100, Pavir.J024600, Pavir.4KG257000, Pavir.1KG321300, Pavir.1NG155300, Pavir.3KG133200, Pavir.9NG837300, Pavir.5NG627200, Pavir.2KG314600, Pavir.9NG603000, Pavir.1NG119400,
Pavir.5NG246200, Pavir.7NG444800, Pavir.7KG336000, Pavir.8KG034600, Pavir.5KG299300, Pavir.2NG392900, Pavir.9NG489200, Pavir.7KG072200, Pavir.1KG165700, Pavir.3NG223300, Pavir.5KG615600, Pavir.9NG038300, Pavir.3NG084900, Pavir.4KG174700, Pavir.9KG095600, Pavir.1NG198700, Pavir.2NG473600, Pavir.9NG756900, Pavir.7KG265100, Pavir.5KG422900, Pavir.3KG010600, Pavir.6KG017000, Pavir.8NG010500, Pavir.3KG462600, Pavir.6NG191200,
Pavir.J259400, Pavir.2KG405900, Pavir.7KG232700, Pavir.8KG082700, Pavir.5KG637000, Pavir.6NG286800, Pavir.4KG190600, Pavir.J487200, Pavir.1KG020600, Pavir.4NG085800, Pavir.2NG337600, Pavir.J744700, Pavir.9KG514100, Pavir.5KG735300, Pavir.3KG269900, Pavir.2NG534500, Pavir.7KG110500, Pavir.7NG316600, Pavir.7KG277300, Pavir.2KG152600, Pavir.5KG016600, Pavir.9NG594900, Pavir.9KG115000, Pavir.6NG132200, Pavir.8NG020800,
Pavir.9KG471600, Pavir.8NG179200, Pavir.5NG593000, Pavir.6KG355200, Pavir.5NG575200, Pavir.9NG255100, Pavir.4NG158100, Pavir.5KG392700, Pavir.9NG544500, Pavir.9KG350100, Pavir.6KG198800, Pavir.4KG052100, Pavir.8NG198000, Pavir.1NG176100, Pavir.4KG089200, Pavir.9NG363800, Pavir.7KG369700, Pavir.3KG537200, Pavir.9NG318200, Pavir.8NG203400, Pavir.5KG133500, Pavir.8KG100000, Pavir.9KG048100, Pavir.5NG375800, Pavir.2NG023900,
Pavir.7KG317700, Pavir.7NG401500, Pavir.1NG186500, Pavir.8KG335100, Pavir.J389400, Pavir.6KG312800, Pavir.4NG073600, Pavir.3NG147000, Pavir.J566300, Pavir.5NG083900, Pavir.8KG364400, Pavir.7NG238200, Pavir.5KG274000, Pavir.5NG561800, Pavir.5KG626300, Pavir.5NG237900, Pavir.7NG152200, Pavir.5KG602300, Pavir.4NG172400, Pavir.4NG327600, Pavir.1NG212400, Pavir.9KG275500, Pavir.2NG497600, Pavir.4NG122800, Pavir.9KG550700,
Pavir.4KG205900, Pavir.1KG546100, Pavir.3KG513300, Pavir.9KG323700, Pavir.9NG724600, Pavir.7KG029100, Pavir.1KG443700, Pavir.5KG283100, Pavir.7KG337200, Pavir.1NG078800, Pavir.3KG382200, Pavir.9NG526100, Pavir.1KG208700, Pavir.5KG467700, Pavir.5KG167300, Pavir.7NG315500, Pavir.2KG577200, Pavir.1KG319900, Pavir.6KG074800, Pavir.7KG204500, Pavir.2NG563100, Pavir.1KG212600, Pavir.5NG276400, Pavir.6NG131700, Pavir.2KG528100,
Pavir.1NG232500, Pavir.3KG352300, Pavir.2KG219100, Pavir.2NG502000, Pavir.8KG245400
